One subsystem of Lelliottia_amnigena_S3_bc3_testmultiplegenomes (TheMEMOLab/SalmonMicrobialGenomeAtlas_SMGA), a genome-scale metabolic model of Lelliottia amnigena: 10 reactions and 8 genes.
The model file names no subsystems; reactions are grouped by the subsystem or pathway that their identifiers have in BiGG, VMH, KEGG or MetaCyc, so a group may be only a fragment of its pathway.

- 3 H2O + GTP -> 3 H+ + Diphosphate + Formate + 2 5 Diamino 6 hydroxy 4 5 phosphoribosylamino pyrimidine in the cytosol. GTP 7 8 8 9 dihydrolase diphosphate forming (EC 3.5.4.25), encoded by Lelliottia_amnigena_S3_bc3__testmultiplegenomes.RAST.CDS.263.
- H2O + H+ + 2 5 Diamino 6 hydroxy 4 5 phosphoribosylamino pyrimidine -> Ammonium + 5-Amino-6-(5'-phosphoribosylamino)uracil in the cytosol. 2 5 Diamino 6 hydroxy 4 5 phosphoribosylamino pyrimidine 2 aminohydrolase (EC 3.5.4.26), encoded by Lelliottia_amnigena_S3_bc3__testmultiplegenomes.RAST.CDS.3469.
- NADP+ + 5-Amino-6-(5'-phosphoribitylamino)uracil <-> H+ + NADPH + 5-Amino-6-(5'-phosphoribosylamino)uracil in the cytosol. 5 amino 6 5 phosphoribitylaminouracil NADP plus 1 oxidoreductase (EC 1.1.1.193), encoded by Lelliottia_amnigena_S3_bc3__testmultiplegenomes.RAST.CDS.3469.
- D-Ribulose 5-phosphate -> H+ + Formate + 3,4-dihydroxy-2-butanone 4-phosphate in the cytosol. D ribulose 5 phosphate formate lyase L 3 4 dihydroxybutan 2 one 4 phosphate forming (EC 4.1.99.12), encoded by Lelliottia_amnigena_S3_bc3__testmultiplegenomes.RAST.CDS.1782.
- 4-(1-D-Ribitylamino)-5-aminouracil + 3,4-dihydroxy-2-butanone 4-phosphate -> 2 H2O + H+ + Phosphate + 6,7-Dimethyl-8-(1-D-ribityl)lumazine in the cytosol. 5 amino 6 D ribitylaminouracil butanedionetransferase (EC 2.5.1.78), encoded by Lelliottia_amnigena_S3_bc3__testmultiplegenomes.RAST.CDS.3470.
- H+ + 2 6,7-Dimethyl-8-(1-D-ribityl)lumazine -> Riboflavin + 4-(1-D-Ribitylamino)-5-aminouracil in the cytosol. 6 7 Dimethyl 8 1 D ribityllumazine 6 7 dimethyl 8 1 D ribityllumazine 2 3 butanediyltransferase (EC 2.5.1.9), encoded by Lelliottia_amnigena_S3_bc3__testmultiplegenomes.RAST.CDS.4456.
- ATP + Riboflavin <-> H+ + ADP + FMN in the cytosol. ATP riboflavin 5 phosphotransferase (EC 2.7.1.26), encoded by Lelliottia_amnigena_S3_bc3__testmultiplegenomes.RAST.CDS.3189.
- ATP + FMN -> Diphosphate + FAD in the cytosol. ATP FMN adenylyltransferase (EC 2.7.7.2), encoded by Lelliottia_amnigena_S3_bc3__testmultiplegenomes.RAST.CDS.3189.
- H2O + H+ + 2,5-diamino-6-ribitylamino-4(3H)-pyrimidinone 5'-phosphate -> Ammonium + 5-Amino-6-(5'-phosphoribitylamino)uracil in the cytosol. 2 5 diamino 6 ribitylamino 43H pyrimidinone 5 phosphate deaminase (EC 3.5.4.-), encoded by Lelliottia_amnigena_S3_bc3__testmultiplegenomes.RAST.CDS.3469.
- H2O + 5-Amino-6-(5'-phosphoribitylamino)uracil -> Phosphate + 4-(1-D-Ribitylamino)-5-aminouracil in the cytosol. R07280 (EC 3.1.3.-, 3.1.3.104), encoded by Lelliottia_amnigena_S3_bc3__testmultiplegenomes.RAST.CDS.2328 or Lelliottia_amnigena_S3_bc3__testmultiplegenomes.RAST.CDS.3951.

Genes: Lelliottia_amnigena_S3_bc3__testmultiplegenomes.RAST.CDS.4456, Lelliottia_amnigena_S3_bc3__testmultiplegenomes.RAST.CDS.3189, Lelliottia_amnigena_S3_bc3__testmultiplegenomes.RAST.CDS.263, Lelliottia_amnigena_S3_bc3__testmultiplegenomes.RAST.CDS.3469, Lelliottia_amnigena_S3_bc3__testmultiplegenomes.RAST.CDS.3470, Lelliottia_amnigena_S3_bc3__testmultiplegenomes.RAST.CDS.2328, Lelliottia_amnigena_S3_bc3__testmultiplegenomes.RAST.CDS.3951, Lelliottia_amnigena_S3_bc3__testmultiplegenomes.RAST.CDS.1782

Subsystem: Riboflavin metabolism